# Propanoate metabolism - Erysipelothrix larvae
KEGG pathway erl00640
Organism: Erysipelothrix larvae (Prokaryotes > Bacteria > other Bacillota > Erysipelothrix)
Projected from a reference pathway through KEGG orthologs, so not all of it need apply to this organism.
Class: Metabolism > Carbohydrate metabolism

Reactions
* Propanoyl phosphate <=> Propanoyl-CoA. Propanoyl-CoA + Orthophosphate <=> Propanoyl phosphate + CoA (R00921, EC 2.3.1.8). Catalysed by phosphate acetyltransferase: eutD (AOC36_09725).
* 2-Oxobutanoate <=> Propanoyl-CoA. 2-Oxobutanoate + CoA <=> Propanoyl-CoA + Formate (R06987, EC 2.3.1.54). Catalysed by formate C-acetyltransferase: AOC36_11220.
* Enzyme N6-(dihydrolipoyl)lysine => Enzyme N6-(lipoyl)lysine. Enzyme N6-(dihydrolipoyl)lysine + NAD+ <=> Enzyme N6-(lipoyl)lysine + NADH + H+ (R07618, EC 1.8.1.4). Catalysed by dihydrolipoyl dehydrogenase: AOC36_03650, AOC36_03900.
* Propanoate <=> Propanoyl phosphate. ATP + Propanoate <=> ADP + Propanoyl phosphate (R01353, EC 2.7.2.1). Catalysed by acetate kinase: AOC36_04715, AOC36_02435.
* Propenoyl-CoA => Propanoyl-CoA. Propanoyl-CoA + NADP+ <=> Propenoyl-CoA + NADPH + H+ (R00919, EC 1.3.1.-). Catalysed by acrylyl-CoA reductase (NADPH): AOC36_02665.
* Acetyl-CoA => Malonyl-CoA. ATP + Acetyl-CoA + HCO3- <=> ADP + Orthophosphate + Malonyl-CoA (R00742, EC 6.4.1.2). Catalysed by acetyl-CoA carboxylase, biotin carboxylase subunit: AOC36_10540; acetyl-CoA carboxylase carboxyl transferase subunit alpha: AOC36_10530; acetyl-CoA carboxylase carboxyl transferase subunit beta: AOC36_10535; acetyl-CoA carboxylase biotin carboxyl carrier protein: AOC36_10545.
* 2-Hydroxybutanoic acid <=> 2-Oxobutanoate. 2-Hydroxybutanoic acid + NAD+ <=> 2-Oxobutanoate + NADH + H+ (R01000, EC 1.1.1.27). Catalysed by L-lactate dehydrogenase: AOC36_01705.
* Hydroxyacetone => Propane-1,2-diol. Propane-1,2-diol + NAD+ <=> Hydroxyacetone + NADH + H+ (R10717, EC 1.1.1.6). Catalysed by glycerol dehydrogenase: AOC36_00900.
* Propane-1,2-diol <=> (S)-Lactaldehyde. Propane-1,2-diol + NAD+ <=> (S)-Lactaldehyde + NADH + H+ (R02257, EC 1.1.1.77). Catalysed by lactaldehyde reductase: AOC36_11120.
* (S)-Lactaldehyde <=> Methylglyoxal. (S)-Lactaldehyde + NAD+ <=> Methylglyoxal + NADH + H+ (R10715, EC 1.1.1.6). Catalysed by glycerol dehydrogenase: AOC36_00900.
